Organism: Ostreococcus lucimarinus
Source: MapMan bin assignment (Mercator4 X4, Ensembl Plants 39)

Genes assigned to this bin (2):
- OSTLU_13193 (predicted protein)
- OSTLU_89884 (predicted protein)

MapMan bin: Protein biosynthesis > translation initiation > pre-initiation complex (PIC) > eIF1A PIC assembly factor
Identifier: 17.3.1.2
Parent bin: Protein biosynthesis > translation initiation > pre-initiation complex (PIC)
